Amino acids and related molecules in Pontibacter roseus DSM 17521
Subsystem of EMBL GEMs Pontibacter roseus DSM 17521, a genome-scale metabolic model of Pontibacter roseus DSM 17521. It holds 14 reactions and 10 genes.
The model file names no subsystems; reactions are grouped by the subsystem or pathway that their identifiers have in BiGG, VMH, KEGG or MetaCyc, so a group may be only a fragment of its pathway.

- Acetyl-CoA + H2O + 2,3,4,5-Tetrahydrodipicolinate -> CoA + N Acetyl L 2 amino 6 oxopimelate in the cytosol. Tetrahydrodipicolinate acetyltransferase (EC 2.3.1.-, 2.3.1.89), encoded by WP_018479255.1.
- L-Glutamate + N Acetyl L 2 amino 6 oxopimelate -> 2-Oxoglutarate + N6 Acetyl LL 2 6 diaminopimelate in the cytosol. Acetyl L L diaminopimelate aminotransferase, no gene assigned.
- H2O + N6 Acetyl LL 2 6 diaminopimelate <-> LL-2,6-Diaminoheptanedioate + Acetate in the cytosol. N6 acetyl LL 2 6 diaminoheptanedioate amidohydrolase, encoded by WP_018477926.1.
- L-Arginine + H2O -> Urea + L Ornithine in the cytosol. Arginase (EC 3.5.3.1), encoded by WP_018478358.1.
- Carbamoyl phosphate + L Ornithine <-> L-Citrulline + H+ + Phosphate in the cytosol. Ornithine carbamoyltransferase (EC 2.1.3.3), encoded by WP_018478006.1.
- Reduced glutathione + H2O <-> Cys-Gly + L-Glutamate in the extracellular space. Gamma glutamyltransferase (EC 3.4.19, 3.4.19.13), encoded by WP_018478262.1.
- L-Glutamine + 5-[(5-phospho-1-deoxyribulos-1-ylamino)methylideneamino]-1-(5-phosphoribosyl)imidazole-4-carboxamide -> 5-Amino-1-(5-Phospho-D-ribosyl)imidazole-4-carboxamide + D-erythro-1-(Imidazol-4-yl)glycerol 3-phosphate + L-Glutamate + 2 H+ in the cytosol. Imidazole glycerol 3 phosphate synthase (EC 2.4.2.-, 4.1.3.-, 4.3.2.), encoded by WP_018478035.1.
- L-Glutamate + 3-(Imidazol-4-yl)-2-oxopropyl phosphate -> 2-Oxoglutarate + H+ + L-Histidinol phosphate in the cytosol. Histidinol phosphate transaminase (EC 2.6.1.9), encoded by WP_018480112.1.
- H2O + 4-Imidazolone-5-propanoate -> N-Formimidoyl-L-glutamate in the cytosol. Imidazolonepropionase (EC 3.5.2, 3.5.2.7), encoded by WP_018477514.1.
- CoA + NAD+ + S Methylmalonate semialdehyde -> CO2 + NADH + Propanoyl-CoA in the cytosol. Methylmalonate semialdehyde dehydrogenase  acylating, no gene assigned.
- O-Succinyl-L-homoserine + Methanethiol -> H+ + L-Methionine + Succinate in the cytosol. O succinylhomoserine lyase  methanethiol (EC 4.2.99.9), no gene assigned.
- Hydrogen peroxide + L-Methionine -> H2O + L Methionine S oxide in the cytosol. L methionine S oxide reductase  H2O2, encoded by WP_018478574.1.
- Reduced thioredoxin + L Methionine S oxide -> H2O + L-Methionine + Oxidized thioredoxin in the cytosol. L methionine S oxide reductase  trdrd (EC 1.8.4.13, 1.8.4.14), encoded by WP_018478574.1.
- L-Cysteine + H2O -> H+ + Hydrogen sulfide + Ammonium + Pyruvate in the cytosol. Tryptophanase  L cysteine (EC 4.4.1.1, 4.4.1.28, 4.4.1.8), encoded by WP_018477027.1.